UDP-alpha-D-glucuronate biosynthesis in Bacillus tequilensis

Class: Nucleotide-sugar biosynthesis. Proteins placed by automatic annotation (unreviewed entries).

Sub-pathway: UDP-alpha-D-glucuronate from UDP-alpha-D-glucose
Step 1 of 1: UDP-glucose 6-dehydrogenase (EC 1.1.1.22). Genes: G4P54_15625 (A0A6H0WKT5), uglF (G4P54_18630, A0A6H0WMA1), tuaD (G4P54_18280, A0A6H0WN05)
  UDP-alpha-D-glucose + 2 NAD(+) + H2O = UDP-alpha-D-glucuronate + 2 NADH + 3 H(+) [RHEA:23596]
